Pathway: Mycolic acid biosynthesis - Corynebacterium incognitum
KEGG pathway cik00074
Organism: Corynebacterium incognitum (Prokaryotes > Bacteria > Actinomycetota > Corynebacterium)
The steps and any description are KEGG's general ones. This genome's genes are matched to them by orthology.
Only part of this genome's gene assignments is listed here.
Class: Metabolism > Lipid metabolism

[Reactions]
* Trehalose mycolic-beta-ketoester => Trehalose monomycolate. Trehalose monomycolate + NADP+ <=> Trehalose mycolic-beta-ketoester + NADPH + H+ (R13276). Catalysed by mycolic acid reductase: H0194_03355.

[Other genes on the map]
* H0194_04895: alpha/beta fold hydrolase [K12437]

[Modules complete in this genome]
* Mycolic acid biosynthesis, meromycolic acid + alpha-carboxyacyl-CoA + trehalose => TMM => TDM/mAGP/GMM (M00887)
